Organism: Spirodela polyrhiza
Source: MapMan bin assignment (MapMan store resource 545)

Genes assigned to this bin (1):
- spipo15g0006700

MapMan bin: Protein homeostasis > ubiquitin-proteasome system > 26S proteasome > 19S regulatory particle > lid subcomplex > regulatory component RPN7
Identifier: 19.2.5.2.2.4
Parent bin: Protein homeostasis > ubiquitin-proteasome system > 26S proteasome > 19S regulatory particle > lid subcomplex
